Peroxisomal fatty acid beta-oxidation in Kluyveromyces dobzhanskii CBS 2104

Class: Lipid metabolism. Proteins placed by automatic annotation (unreviewed entries).

Member: acyl-CoA oxidase (EC 1.3.3.6). Genes: KLDO_g4007 (A0A0A8LCG2)
  a 2,3-saturated acyl-CoA + O2 = a (2E)-enoyl-CoA + H2O2 [RHEA:38959]
